A KEGG organism pathway
Organism: Ezakiella coagulans (Prokaryotes > Bacteria > other Bacillota > Ezakiella)
Genes are placed on KEGG's reference pathway by orthology. The organism may not use every step.

## Genes
  M1R54_03240: C1 family peptidase [K01372; EC 3.4.22.40]
  M1R54_03245: hypothetical protein [K01372; EC 3.4.22.40]
  hutH (M1R54_08070): histidine ammonia-lyase [K01745; EC 4.3.1.3]

The pathway described above: Cornified envelope formation - Ezakiella coagulans
KEGG pathway ecou04382
Class: Organismal Systems > Development and regeneration
